Type IVB secretion/DNA transfer system in Kocuria rhizophila DC2201

Genome GCF_000010285.1 (Actinomycetota); 1 of 7 orthologous groups present.

- DotG, Type IVB secretion/DNA transfer system protein DotG/IcmE, contains pentapeptide repeats (COG1357): KRH_RS01315 (WP_012397348.1, 232 aa)
Not found in this genome: DotC (COG6034), DotD (COG6035), DotE (COG6036), DotF (COG6037), DotH (COG6038), DotN (COG6039)
